Carbon fixation pathways in prokaryotes - Myxococcus sp. MxC21-1
KEGG pathway myx00720
Organism: Myxococcus sp. MxC21-1 (Prokaryotes > Bacteria > Myxococcota > Myxococcus)
The steps and any description are KEGG's general ones. This genome's genes are matched to them by orthology.
Class: Metabolism > Energy metabolism

Carbon fixation is an important pathway for autotrophs living in various environments. Plants and cyanobacteria fix CO2 as organic compounds using solar energy mainly by the reductive pentose phosphate cycle (also called Calvin cycle, Calvin-Benson cycle, or Calvin-Benson-Bassham cycle). There are, at least, five additional carbon fixation pathways known to exist in autotrophic bacteria and archaea, which differ in reducing compounds, energy source, and oxygen sensitivity of enzymes. (i) The reductive citric acid cycle (Arnon-Buchanan cycle) is found in microaerophiles and anaerobes, such as green sulfur bacteria. In one complete turn of this cycle, four molecules of CO2 are fixed by the enzymes that are sensitive to oxygen, resulting in the production of one molecule of oxaloacetate, which is itself an intermediate of the cycle. (ii) The reductive acetyl-CoA pathway (Wood-Ljungdahl pathway) is found in strictly anaerobic bacteria and archaea (Proteobacteria, Planctomycetes, Spirochaetes, and Euryarchaeota), some of which are methane-forming. A bifunctional enzyme, carbon monoxide dehydrogenase/acetyl-CoA synthase, catalyzes the reactions from CO2 to CO and from CO2 to a methyl group, and then to generate acetyl-CoA. (iii) The 3-hydroxypropionate bicycle is found in some green non-sulphur bacteria of the family Chloroflexaceae. In one complete turn of this bicycle, three molecules of bicarbonate are converted into one molecule of pyruvate. In addition, this bicycle provides the secondary benefit of useful intermediates for biosynthesis: acetyl-CoA, glyoxylate, and succinyl-CoA. (iv) The hydroxypropionate-hydroxybutyrate cycle is found in aerobic Crenarchaeota, Acidianus, Metallosphaera, and Sulfolobales. Some of the intermediates and the carboxylation reactions are the same as in the 3-hydroxypropionate bicycle. One complete turn of this cycle generates two molecules of acetyl-CoA, one of which is reutilized in the the cycle and the other is removed for cell material biosynthesis. (v) The dicarboxylate-hydroxybutyrate cycle was named after its intermediates: succinate (a kind of dicarboxylate) and hydroxybutyrate. This cycle has been found only in Ignicoccus hospitals, a strictly anaerobic hyperthermophilic archaea. Recent genome study suggests that this cycle may exist in Desulfurococcales (to which Ignicoccus belongs) and Thermoproteales (a taxon close to the origin of archaea). The first half of the cycle, from acetyl-CoA to succinate-CoA, corresponds to the reductive citric acid cycle and the latter half of the cycle, from succinate-CoA to two molecules of acetyl-CoA, corresponds to the hydroxypropionate-hydroxybutyrate cycle.

## Reductive citrate cycle (Arnon-Buchanan cycle) (module M00173, partly present)
1. Acetyl-CoA => Pyruvate. Reaction R01196 or R10866. No gene is listed for this step.
2. Pyruvate => Phosphoenolpyruvate. ATP + Pyruvate + H2O <=> AMP + Phosphoenolpyruvate + Orthophosphate (R00199, EC 2.7.9.2). Catalysed by pyruvate, water dikinase: ppsA (QEG98_37980).
3. Phosphoenolpyruvate => Oxaloacetate. Orthophosphate + Oxaloacetate <=> H2O + Phosphoenolpyruvate + CO2 (R00345, EC 4.1.1.31). Catalysed by phosphoenolpyruvate carboxylase: QEG98_24665.
- Alternative to steps 2-3: Pyruvate => Oxaloacetate. ATP + Pyruvate + HCO3- <=> ADP + Orthophosphate + Oxaloacetate (R00344, EC 6.4.1.1). Catalysed by pyruvate carboxylase: QEG98_20765.
4. Oxaloacetate => (S)-Malate. (S)-Malate + NAD+ <=> Oxaloacetate + NADH + H+ (R00342, EC 1.1.1.37). Catalysed by malate dehydrogenase: mdh (QEG98_18970).
5. (S)-Malate <=> Fumarate. (S)-Malate <=> Fumarate + H2O (R01082, EC 4.2.1.2). Catalysed by fumarate hydratase, class I: QEG98_16930; fumarate hydratase, class II: fumC (QEG98_35930).
6. Fumarate <=> Succinate. Quinone + Succinate <=> Hydroquinone + Fumarate (R02164, EC 1.3.5.1). Catalysed by succinate dehydrogenase flavoprotein subunit: sdhA (QEG98_18975); succinate dehydrogenase iron-sulfur subunit: sdhB (QEG98_18980).
7. Succinate => Succinyl-CoA. ATP + Succinate + CoA <=> ADP + Orthophosphate + Succinyl-CoA (R00405, EC 6.2.1.5). Catalysed by succinyl-CoA synthetase alpha subunit: sucD (QEG98_18990); succinyl-CoA synthetase beta subunit: sucC (QEG98_18985).
8. Succinyl-CoA => 2-Oxoglutarate. Reaction R01197. No gene is listed for this step.
9. 2-Oxoglutarate => Isocitrate. Isocitrate + NADP+ <=> 2-Oxoglutarate + CO2 + NADPH + H+ (R00267, EC 1.1.1.42). Catalysed by isocitrate dehydrogenase: icd (QEG98_18965).
10. Isocitrate => cis-Aconitate. Isocitrate <=> cis-Aconitate + H2O (R01900, EC 4.2.1.3). Catalysed by aconitate hydratase: acnA (QEG98_07560).
11. cis-Aconitate => Citrate. Citrate <=> cis-Aconitate + H2O (R01325, EC 4.2.1.3). Catalysed by aconitate hydratase: acnA.
12. Citrate => (3S)-Citryl-CoA. Reaction R01322. No gene is listed for this step.
13. (3S)-Citryl-CoA => Oxaloacetate + Acetyl-CoA. Reaction R00354. No gene is listed for this step.

## Further reactions
- Acetyl-CoA => Malonyl-CoA. ATP + Acetyl-CoA + HCO3- <=> ADP + Orthophosphate + Malonyl-CoA (R00742, EC 6.4.1.2). Catalysed by acetyl-CoA carboxylase, biotin carboxylase subunit: accC (QEG98_06390), QEG98_30710, accC (QEG98_31680); acetyl-CoA carboxylase carboxyl transferase subunit alpha: QEG98_21560; acetyl-CoA carboxylase carboxyl transferase subunit beta: accD (QEG98_14350); acetyl-CoA carboxylase biotin carboxyl carrier protein: QEG98_30705, accB (QEG98_31685).
- (R)-Methylmalonyl-CoA <=> Succinyl-CoA (R00833, EC 5.4.99.2). Catalysed by methylmalonyl-CoA mutase: scpA (QEG98_11930).
- Acetoacetyl-CoA => Acetyl-CoA. 2 Acetyl-CoA <=> CoA + Acetoacetyl-CoA (R00238, EC 2.3.1.9). Catalysed by acetyl-CoA C-acetyltransferase: QEG98_20265, QEG98_39135.
- 10-Formyltetrahydrofolate => 5,10-Methenyltetrahydrofolate. 5,10-Methenyltetrahydrofolate + H2O <=> 10-Formyltetrahydrofolate + H+ (R01655, EC 3.5.4.9). Catalysed by methylenetetrahydrofolate dehydrogenase (NADP+) / methenyltetrahydrofolate cyclohydrolase: QEG98_11740, folD (QEG98_16240).
- 5,10-Methenyltetrahydrofolate => 5,10-Methylenetetrahydrofolate. 5,10-Methylenetetrahydrofolate + NADP+ <=> 5,10-Methenyltetrahydrofolate + NADPH (R01220, EC 1.5.1.5). Catalysed by methylenetetrahydrofolate dehydrogenase (NADP+) / methenyltetrahydrofolate cyclohydrolase: QEG98_11740, folD.
- 5,10-Methylenetetrahydrofolate => 5-Methyltetrahydrofolate. 5-Methyltetrahydrofolate + NAD+ <=> 5,10-Methylenetetrahydrofolate + NADH + H+ (R07168, EC 1.5.1.54). Catalysed by methylenetetrahydrofolate reductase (NADH): metF (QEG98_16270).
- Acetate => Acetyl-CoA. ATP + Acetate + CoA <=> AMP + Diphosphate + Acetyl-CoA (R00235, EC 6.2.1.1). Catalysed by acetyl-CoA synthetase: QEG98_05475, acs (QEG98_13615), acs (QEG98_32170).
